hexaprenyl diphosphate biosynthesis

Organism: Catharanthus roseus
Source: CroseusCyc enzyme list, placed on PMN pathways by enzyme name (computationally predicted pathway/genome database)

Identifier: HEXPPSYN-PWY
Pathway class: All-trans Polyprenyl Diphosphate Biosynthesis
Linked pathways: (2E,6E)-farnesyl diphosphate -> trans, trans-farnesyl diphosphate biosynthesis -> superpathway of ergosterol biosynthesis I; all-trans-hexaprenyl diphosphate -> ubiquinol-6 biosynthesis from 4-hydroxybenzoate (eukaryotic) -> ubiquinol-6 biosynthesis from 4-aminobenzoate (yeast)
Evidence in the reference record: computational

Summary (from the reference record of this pathway):
In this pathway multiple units of isopentenyl diphosphate (IPP) undergo a series of polymerizations to form a polyisoprenoid chain.

The sequential addition of isoprenyl units to (2E,6E)-farnesyl diphosphate is performed by polyprenyl diphosphate synthase enzymes such as the Escherichia coli enzyme octaprenyl diphosphate synthase.

Additional isoprenoid units are added to a maximal length that is determined by the specific enzyme. Most organisms generate polyprenyl chains of predominantly one length. Once completed, the polyprenyl chain is incorporated into other molecules, such as quinones. The enzyme that attaches the polyprenyl chain to the quinone precursor molecule does not have a preference towards a particular length. Thus, the length of the polyprenyl chain in the mature quinone molecule is determined by the predominant polyprenyl diphosphate synthase enzyme of the organism.

In most organisms there is one type of a predominant quinone, with a specific polyprenyl chain length. However, most organisms also have minor amounts of quinones with a different polyprenyl chain length. Quinones that contain a chain of 6 isoprenyl units are not common in bacteria, although they are quite common in yeast. Among the bacteria whose primary quinone contains a 6-isoprenyl chain are members of the Gram-negative genera Helicobacter pylori [PMID 8674971], Capnocytophaga and Desulfovibrio, as well as some members of the Gram-positive genus Staphylococcus. For a review detailing the polyprenyl chain length distribution in different bacteria, see [PMID 7022156].

In Saccharomyces cerevisiae the initial addition of two isoprenyl units to form (2E,6E)-farnesyl diphosphate is catalyzed by farnesyl diphosphate synthase, encoded by FPP1. An additional unit is added by farnesyltranstransferase (encoded by BTS1), resulting in formation of geranylgeranyl diphosphate. The last enzyme in this pathway is hexaprenyl diphosphate synthase (encoded by COQ1), which adds additional isoprenoid units to a maximal length of 6 units. When yeast COQ1 mutants are complemented with homologs from other organisms, ubiquinone biosynthesis is restored, but the tail lenghth of the quinone depends on the source of the enzyme [PMID 9324242].

Steps:
1. (2E,6E)-farnesyl diphosphate + 3 3-methylbut-3-en-1-yl diphosphate => all-trans-hexaprenyl diphosphate + 3 diphosphate (EC 2.5.1.83; TRANS-PENTAPRENYLTRANSFERASE-RXN)
   enzyme: hexaprenyl-diphosphate synthase, encoded by CRO_106489

Genes (1): CRO_106489
